L-proline degradation into L-glutamate in Mycobacterium bourgelatii

Class: Amino-acid degradation. Proteins placed by automatic annotation (unreviewed entries).

Sub-pathway: L-glutamate from L-proline
Step 1 of 2: proline dehydrogenase (EC 1.5.5.2). Genes: MBOU_42900 (A0A7I9YUE7)
  L-proline + a quinone = (S)-1-pyrroline-5-carboxylate + a quinol + H(+) [RHEA:23784]
Step 2 of 2: L-glutamate gamma-semialdehyde dehydrogenase (EC 1.2.1.88). Genes: rocA (MBOU_42910, A0A7I9YU82)
  L-glutamate 5-semialdehyde + NAD(+) + H2O = L-glutamate + NADH + 2 H(+) [RHEA:30235]
